Organism: Kushneria avicenniae. Proteins placed by automatic annotation (unreviewed entries).

Sub-pathway: D-ribose 5-phosphate from D-ribulose 5-phosphate (non-oxidative stage)
Step 1 of 1: ribose-5-phosphate isomerase (EC 5.3.1.6). Genes: rpiA (SAMN05421848_1486, A0A1I1JDH4)
  aldehydo-D-ribose 5-phosphate = D-ribulose 5-phosphate [RHEA:14657]

Sub-pathway: D-glyceraldehyde 3-phosphate and beta-D-fructose 6-phosphate from D-ribose 5-phosphate and D-xylulose 5-phosphate (non-oxidative stage)
Step 2 of 3: transaldolase (EC 2.2.1.2). Genes: tal (SAMN05421848_0758, A0A1I1HMG9)
  D-sedoheptulose 7-phosphate + D-glyceraldehyde 3-phosphate = D-erythrose 4-phosphate + beta-D-fructose 6-phosphate [RHEA:17053]

Sub-pathway: D-ribulose 5-phosphate from D-glucose 6-phosphate (oxidative stage)
Step 1 of 3: glucose-6-phosphate dehydrogenase (NADP(+)) (EC 1.1.1.49); glucose-6-phosphate dehydrogenase [NAD(P)(+)] (EC 1.1.1.363). Genes: zwf (SAMN05421848_0948, A0A1I1I234), zwf (SAMN05421848_0993, A0A1I1I496)
  D-glucose 6-phosphate + NADP(+) = 6-phospho-D-glucono-1,5-lactone + NADPH + H(+) [RHEA:15841]
Step 2 of 3: 6-phosphogluconolactonase (EC 3.1.1.31). Genes: pgl (SAMN05421848_0994, A0A1I1I528)
  6-phospho-D-glucono-1,5-lactone + H2O = 6-phospho-D-gluconate + H(+) [RHEA:12556]
Step 3 of 3: phosphogluconate dehydrogenase (NADP(+)-dependent, decarboxylating) (EC 1.1.1.44). Genes: SAMN05421848_2518 (A0A1I1LSV0)
  6-phospho-D-gluconate + NADP(+) = D-ribulose 5-phosphate + CO2 + NADPH [RHEA:10116]

Not placed at a step:
Other members. Genes: SAMN05421848_1269 (A0A1I1IKI9)

Pathway: pentose phosphate pathway (carbohydrate degradation) in Kushneria avicenniae.
